Organism: Pan troglodytes

Receptors in cell-cell communication lists:
- NGFR: listed by ConnectomeDB2025; inferred from the human pair; PMID 15930396, 2157470
- NTRK2: listed by ConnectomeDB2025; inferred from the human pair; PMID 7644540, 7679912, 9312147

Ligand: BDNF
Protein name: Neurotrophic factor BDNF precursor form